L-isoleucine biosynthesis in Rhodosalinus halophilus

Class: Amino-acid biosynthesis. Proteins placed by automatic annotation (unreviewed entries).

Sub-pathway: 2-oxobutanoate from L-threonine
Step 1 of 1: threonine ammonia-lyase (EC 4.3.1.19). Genes: ilvA (DRV85_11955, A0A365U871)
  L-threonine = 2-oxobutanoate + NH4(+) [RHEA:22108]

Sub-pathway: 2-oxobutanoate from pyruvate
Step 1 of 3: (R)-citramalate synthase (EC 2.3.3.21). Genes: DRV85_17660 (A0A365U427)
  pyruvate + acetyl-CoA + H2O = (3R)-citramalate + CoA + H(+) [RHEA:19045]

Sub-pathway: L-isoleucine from 2-oxobutanoate
Step 1 of 4: acetolactate synthase (EC 2.2.1.6). Genes: DRV85_03035 (A0A365UE73), DRV85_03030 (A0A365UEH6)
  2 pyruvate + H(+) = (2S)-2-acetolactate + CO2 [RHEA:25249]
Step 2 of 4: ketol-acid reductoisomerase (NADP(+)) (EC 1.1.1.86); ketol-acid reductoisomerase [NAD(P)(+)] (EC 1.1.1.383). Genes: ilvC (DRV85_02265, A0A365UC44)
  (2R)-2,3-dihydroxy-3-methylbutanoate + NADP(+) = (2S)-2-acetolactate + NADPH + H(+) [RHEA:22068]
  (2R,3R)-2,3-dihydroxy-3-methylpentanoate + NADP(+) = (S)-2-ethyl-2-hydroxy-3-oxobutanoate + NADPH + H(+) [RHEA:13493]
Step 3 of 4: dihydroxy-acid dehydratase (EC 4.2.1.9). Genes: ilvD (DRV85_04605, A0A365UBN0)
  (2R)-2,3-dihydroxy-3-methylbutanoate = 3-methyl-2-oxobutanoate + H2O [RHEA:24809]
  (2R,3R)-2,3-dihydroxy-3-methylpentanoate = (S)-3-methyl-2-oxopentanoate + H2O [RHEA:27694]
Step 3 of 4: dihydroxy-acid dehydratase (EC 4.2.1.9). Genes: ilvD (DRV85_09160, A0A365UC33)
  (2R,3R)-2,3-dihydroxy-3-methylpentanoate = (S)-3-methyl-2-oxopentanoate + H2O [RHEA:27694]
  (2R)-2,3-dihydroxy-3-methylbutanoate = 3-methyl-2-oxobutanoate + H2O [RHEA:24809]
Step 4 of 4: branched-chain-amino-acid transaminase (EC 2.6.1.42). Genes: ilvE (DRV85_06685, A0A365U8Z4)
  L-leucine + 2-oxoglutarate = 4-methyl-2-oxopentanoate + L-glutamate [RHEA:18321]
  L-isoleucine + 2-oxoglutarate = (S)-3-methyl-2-oxopentanoate + L-glutamate [RHEA:24801]
  L-valine + 2-oxoglutarate = 3-methyl-2-oxobutanoate + L-glutamate [RHEA:24813]
